MapMan bin: RNA biosynthesis > DNA-dependent RNA polymerase (Pol) complexes > Pol IV catalytic components
Species: Petunia axillaris
Database: MapMan bin assignment (PLAZA 5.0)
Identifier: 15.1.4
Parent bin: RNA biosynthesis > DNA-dependent RNA polymerase (Pol) complexes
Child terms with annotated genes: RNA biosynthesis > DNA-dependent RNA polymerase (Pol) complexes > Pol IV catalytic components > subunit 1 (1); RNA biosynthesis > DNA-dependent RNA polymerase (Pol) complexes > Pol IV catalytic components > subunit 2 (1)

RNA biosynthesis > DNA-dependent RNA polymerase (Pol) complexes > Pol IV catalytic components > subunit 1 (1):
Peaxi162Scf00620g00924

RNA biosynthesis > DNA-dependent RNA polymerase (Pol) complexes > Pol IV catalytic components > subunit 2 (1):
Peaxi162Scf00408g00711
